IgSF CAM signaling - Medicago truncatula (barrel medic)
KEGG pathway mtr04517
Organism: Medicago truncatula (barrel medic) (Eukaryotes > Plants > Eudicots > Pea family)
Projected from a reference pathway through KEGG orthologs, so not all of it need apply to this organism.

[Genes]
* 11430329: shaggy-related protein kinase kappa [K03083; EC 2.7.11.26]
* 11437265: mitogen-activated protein kinase kinase 6 [K04368; EC 2.7.12.2]
* 11416919: mitogen-activated protein kinase homolog NTF6 [K04371; EC 2.7.11.24]
* 11421840: rac-like GTP-binding protein RHO1 [K04392]
* 11436245: rac-like GTP-binding protein ARAC7 [K04392]
* 11438687: rac-like GTP-binding protein RHO1 [K04392]
* 11445417: rac-like GTP-binding protein RAC1 [K04392]
* 25487731: rac-like GTP-binding protein RAC2 [K04392]
* 25489548: rac-like GTP-binding protein ARAC8 [K04392]
* 25493052: rac-like GTP-binding protein RAC13 [K04392]
* 25485638: actin-related protein 2/3 complex subunit 5A isoform X1 [K05754]
* 25500028: actin-related protein 2/3 complex subunit 5A [K05754]
* 11426571: actin-related protein 2/3 complex subunit 4 [K05755]
* 11437771: actin-related protein 2/3 complex subunit 3 isoform X1 [K05756]
* 11443510: actin-related protein 2/3 complex subunit 1B [K05757]
* 11418544: actin-related protein 2/3 complex subunit 2A [K05758]
* 25483028: actin-related protein 2/3 complex subunit 2B [K05758]
* 11423899: afadin- and alpha-actinin-binding protein [K06085]
* 25484865: 3-phosphoinositide-dependent protein kinase 2 isoform X2 [K06276; EC 2.7.11.1]
* 11408319: tubulin alpha-5 chain [K07374]
* 11415454: tubulin alpha-1 chain [K07374]
* 11416880: tubulin alpha-3 chain [K07374]
* 11432745: tubulin alpha-1 chain [K07374]
* 11441048: tubulin alpha-1 chain [K07374]
* 25485311: tubulin alpha chain [K07374]
* 25486488: tubulin alpha-2 chain [K07374]
* 25486510: tubulin alpha-2 chain isoform X1 [K07374]
* 11414871: tubulin beta chain [K07375]
* 11415767: tubulin beta chain [K07375]
* 11422693: tubulin beta-3 chain [K07375]
* 11425110: tubulin beta-8 chain [K07375]
* 11437601: tubulin beta-2 chain [K07375]
* 11438618: tubulin beta-1 chain [K07375]
* 11439086: tubulin beta-2 chain [K07375]
* 11442516: tubulin beta chain [K07375]
* 25491473: tubulin beta-1 chain [K07375]
* 25493371: tubulin beta chain [K07375]
* 11410131: dynein light chain LC6, flagellar outer arm [K10418]
* 11418312: dynein light chain 2, cytoplasmic [K10418]
* 11430678: probable dynein light chain [K10418]
* 11439715: uncharacterized protein LOC11439715 [K10418]
* 25482509: dynein light chain 1, cytoplasmic isoform X1 [K10418]
* 25502567: dynein light chain 2, cytoplasmic [K10418]
* 25497745: actin-related protein 2 [K17260]
* 25501823: actin-related protein 3 [K18584]
